A KEGG organism pathway
Organism: Tannerella forsythia (Prokaryotes > Bacteria > Bacteroidota > Tannerella)
Projected from a reference pathway through KEGG orthologs, so not all of it need apply to this organism.

Genes
BFO_0129: glutamine amidotransferase, class I [K01658; EC 4.1.3.27]
BFO_0642: AMP-binding enzyme [K01897; EC 6.2.1.3]
BFO_0947: AMP-binding enzyme [K01897; EC 6.2.1.3]
BFO_3175: AMP-binding enzyme [K01897; EC 6.2.1.3]
ribD (BFO_1441): riboflavin biosynthesis protein RibD [K11752; EC 3.5.4.26, 1.1.1.193]
BFO_1287: ABC-type bacteriocin transporter [K20344]
BFO_1286: auxiliary transport protein, membrane fusion protein (MFP) family protein [K20345]
BFO_2752: membrane protein insertase, YidC/Oxa1 family [K03217]
secE (BFO_1941): preprotein translocase, SecE subunit [K03073]
secG (BFO_3024): preprotein translocase, SecG subunit [K03075]
secY (BFO_1566): preprotein translocase, SecY subunit [K03076]
yajC (BFO_0181): preprotein translocase, YajC subunit [K03210]
secA (BFO_3042): preprotein translocase, SecA subunit [K03070; EC 7.4.2.8]
ftsY (BFO_2888): signal recognition particle-docking protein FtsY [K03110]
ffh (BFO_3050): signal recognition particle protein [K03106; EC 3.6.5.4]
BFO_0048: lanthionine synthetase C-like protein [K20484; EC 3.13.2.4]
BFO_0105: lanthionine synthetase C-like protein [K20484; EC 3.13.2.4]

This pathway is Quorum sensing - Tannerella forsythia.
KEGG pathway tfo02024
Class: Cellular Processes > Cellular community - prokaryotes
